Pathway: Vancomycin resistance - Aquimarina muelleri
KEGG pathway amue01502
Organism: Aquimarina muelleri (Prokaryotes > Bacteria > Bacteroidota > Aquimarina)
Projected from a reference pathway through KEGG orthologs, so not all of it need apply to this organism.
Only part of this genome's gene assignments is listed here.
Class: Human Diseases > Drug resistance: antimicrobial

[Genes]
  alr (ACSTS3_18345): alanine racemase [K01775; EC 5.1.1.1]
  murG (ACSTS3_12965): UDP-N-acetylglucosamine--N-acetylmuramyl-(pentapeptide) pyrophosphoryl-undecaprenol N-acetylglucosamine transferase [K02563; EC 2.4.1.227]
